Aminobenzoate degradation - Ottowia sp. oral taxon 894
KEGG pathway oto00627
Organism: Ottowia sp. oral taxon 894 (Prokaryotes > Bacteria > Betaproteobacteria > Ottowia)
Genes are placed on KEGG's reference pathway by orthology. The organism may not use every step.
Class: Metabolism > Xenobiotics biodegradation and metabolism

Reactions
* Phenol => 4-Hydroxybenzoate. 4-Hydroxybenzoate <=> Phenol + CO2 (R01238, EC 4.1.1.61). Catalysed by flavin prenyltransferase: ADJ79_02140.
* Crotonoyl-CoA => (S)-3-Hydroxybutanoyl-CoA. (S)-3-Hydroxybutanoyl-CoA <=> Crotonoyl-CoA + H2O (R03026, EC 4.2.1.17). Catalysed by enoyl-CoA hydratase: ADJ79_06830.
